One subsystem of EMBL GEMs Lactobacillus senmaizukei DSM 21775 NBRC 103853, a genome-scale metabolic model of Lactobacillus senmaizukei DSM 21775 NBRC 103853: 13 reactions and 11 genes.
The model file names no subsystems; reactions are grouped by the subsystem or pathway that their identifiers have in BiGG, VMH, KEGG or MetaCyc, so a group may be only a fragment of its pathway.

1. Aminoimidazole riboside kinase
   ATP + Aminoimidazole-riboside -> ADP + 5-amino-1-(5-phospho-D-ribosyl)imidazole + H+  (cytosol)

2. CTP synthase (glutamine), EC 6.3.4.2
   ATP + L-Glutamine + H2O + UTP -> ADP + CTP + L-Glutamate + 2 H+ + Phosphate  (cytosol)
   Genes: WP_061777376.1

3. Phosphoribosylaminoimidazolesuccinocarboxamide synthase, EC 6.3.2.6
   5-amino-1-(5-phospho-D-ribosyl)imidazole-4-carboxylate + L-Aspartate + ATP -> (S)-2-[5-Amino-1-(5-phospho-D-ribosyl)imidazole-4-carboxamido]succinate + ADP + H+ + Phosphate  (cytosol)

4. Adenylosuccinate lyase, EC 4.3.2.2
   (S)-2-[5-Amino-1-(5-phospho-D-ribosyl)imidazole-4-carboxamido]succinate <-> 5-Amino-1-(5-Phospho-D-ribosyl)imidazole-4-carboxamide + Fumarate  (cytosol)
   Genes: WP_061775803.1

5. Phosphoribosylaminoimidazolecarboxamide formyltransferase, EC 2.1.2.3
   10-Formyltetrahydrofolate + 5-Amino-1-(5-Phospho-D-ribosyl)imidazole-4-carboxamide <-> 5-Formamido-1-(5-phospho-D-ribosyl)imidazole-4-carboxamide + 5,6,7,8-Tetrahydrofolate  (cytosol)
   Genes: WP_061776658.1

6. IMP cyclohydrolase, EC 3.5.4.10
   H2O + IMP <-> 5-Formamido-1-(5-phospho-D-ribosyl)imidazole-4-carboxamide  (cytosol)
   Genes: WP_061776658.1

7. Adenylsuccinate lyase, EC 4.3.2.2
   N6-(1,2-Dicarboxyethyl)-AMP <-> AMP + Fumarate  (cytosol)
   Genes: WP_061775803.1

8. Adenylosuccinate synthase, EC 6.3.4.4
   L-Aspartate + GTP + IMP -> N6-(1,2-Dicarboxyethyl)-AMP + GDP + 2 H+ + Phosphate  (cytosol)
   Genes: WP_061775804.1

9. Guanylate kinase  GMPdATP, EC 2.7.4.8
   DATP + GMP <-> DADP + GDP  (cytosol)
   Genes: WP_061776945.1 or WP_061777507.1

10. GMP reductase, EC 1.7.1.7
   GMP + 2 H+ + NADPH -> IMP + NADP+ + Ammonium  (cytosol)
   Genes: WP_061775805.1

11. IMP dehydrogenase, EC 1.1.1.205
   H2O + IMP + NAD+ -> H+ + NADH + Xanthosine 5'-phosphate  (cytosol)
   Genes: WP_061775749.1

12. GMP synthase, EC 6.3.5.2
   ATP + Ammonium + Xanthosine 5'-phosphate -> AMP + GMP + 2 H+ + Diphosphate  (cytosol)
   Genes: WP_061776107.1

13. GMP synthase, EC 6.3.5.2
   ATP + L-Glutamine + H2O + Xanthosine 5'-phosphate -> AMP + L-Glutamate + GMP + 2 H+ + Diphosphate  (cytosol)
   Genes: WP_061775887.1 or WP_061776107.1 or WP_061777037.1

Subsystem: Purine and Pyrimidine Biosynthesis